One subsystem of AGORA2 Bacteroides plebeius M12 DSM 17135, a genome-scale metabolic model of Bacteroides plebeius M12 DSM 17135, version 2.01: 18 reactions and 4 genes.

1. Hydrolysis of L-alanyl-L-aspartate, EC 3.4.11.23
   L-alanyl-L-aspartate + H2O <=> L-alanine + L-aspartate  (cytosol)
   Genes: 484018.6.peg.1873 or 484018.6.peg.280 or 484018.6.peg.2863 or 484018.6.peg.855

2. Hydrolysis of L-alanyl-L-glutamine, EC 3.4.11.23
   L-alanyl-L-glutamine + H2O <=> L-alanine + L-glutamine  (cytosol)
   Genes: 484018.6.peg.1873 or 484018.6.peg.280 or 484018.6.peg.2863 or 484018.6.peg.855

3. Hydrolysis of L-alanyl-L-glutamate, EC 3.4.11.23
   L-alanyl-L-glutamate + H2O <=> L-alanine + L-glutamate  (cytosol)
   Genes: 484018.6.peg.1873 or 484018.6.peg.280 or 484018.6.peg.2863 or 484018.6.peg.855

4. Hydrolysis of L-alanylglycine, EC 3.4.11.23
   L-alanylglycine + H2O <=> L-alanine + Glycine  (cytosol)
   Genes: 484018.6.peg.1873 or 484018.6.peg.280 or 484018.6.peg.2863 or 484018.6.peg.855

5. Hydrolysis of L-alanyl-L-histidine, EC 3.4.11.23
   L-alanyl-L-histidine + H2O <=> L-alanine + L-histidine  (cytosol)
   Genes: 484018.6.peg.1873 or 484018.6.peg.280 or 484018.6.peg.2863 or 484018.6.peg.855

6. Hydrolysis of L-alanyl-L-leucine, EC 3.4.11.23
   L-alanyl-L-leucine + H2O <=> L-alanine + L-leucine  (cytosol)
   Genes: 484018.6.peg.1873 or 484018.6.peg.280 or 484018.6.peg.2863 or 484018.6.peg.855

7. Hydrolysis of L-alanyl-L-threonine, EC 3.4.11.23
   L-alanyl-L-threonine + H2O <=> L-alanine + L-threonine  (cytosol)
   Genes: 484018.6.peg.1873 or 484018.6.peg.280 or 484018.6.peg.2863 or 484018.6.peg.855

8. Hydrolysis of L-methionyl-L-alanine, EC 3.4.11.23
   H2O + L-methionyl-L-alanine <=> L-alanine + L-methionine  (cytosol)
   Genes: 484018.6.peg.1873 or 484018.6.peg.280 or 484018.6.peg.2863 or 484018.6.peg.855

9. Hydrolysis of Glycyl-L-methionine, EC 3.4.11.23
   Glycyl-L-methionine + H2O <=> Glycine + L-methionine  (cytosol)
   Genes: 484018.6.peg.1873 or 484018.6.peg.280 or 484018.6.peg.2863 or 484018.6.peg.855

10. Hydrolysis of Glycyl-L-asparagine, EC 3.4.11.23
   Glycyl-L-asparagine + H2O <=> L-asparagine + Glycine  (cytosol)
   Genes: 484018.6.peg.1873 or 484018.6.peg.280 or 484018.6.peg.2863 or 484018.6.peg.855

11. Hydrolysis of Glycyl-L-aspartate, EC 3.4.11.23
   Glycyl-L-aspartate + H2O <=> L-aspartate + Glycine  (cytosol)
   Genes: 484018.6.peg.1873 or 484018.6.peg.280 or 484018.6.peg.2863 or 484018.6.peg.855

12. Hydrolysis of Glycyl-L-glutamine, EC 3.4.11.23
   Glycyl-L-glutamine + H2O <=> L-glutamine + Glycine  (cytosol)
   Genes: 484018.6.peg.1873 or 484018.6.peg.280 or 484018.6.peg.2863 or 484018.6.peg.855

13. Hydrolysis of Glycyl-L-glutamate, EC 3.4.11.23
   Glycyl-L-glutamate + H2O <=> L-glutamate + Glycine  (cytosol)
   Genes: 484018.6.peg.1873 or 484018.6.peg.280 or 484018.6.peg.2863 or 484018.6.peg.855

14. Hydrolysis of Glycylleucine, EC 3.4.11.2
   Glycylleucine + H2O <=> Glycine + L-leucine  (cytosol)
   Genes: 484018.6.peg.1873 or 484018.6.peg.280 or 484018.6.peg.2863 or 484018.6.peg.855

15. Hydrolysis of Glycylphenylalanine, EC 3.4.11.2
   Glycylphenylalanine + H2O <=> Glycine + L-phenylalanine  (cytosol)
   Genes: 484018.6.peg.1873 or 484018.6.peg.280 or 484018.6.peg.2863 or 484018.6.peg.855

16. Hydrolysis of Prolylglycine, EC 3.4.13.18
   Glycylproline + H2O <=> Glycine + L-proline  (cytosol)
   Genes: 484018.6.peg.1873 or 484018.6.peg.280 or 484018.6.peg.2863 or 484018.6.peg.855

17. Hydrolysis of Glycyl-L-tyrosine, EC 3.4.11.23
   Glycyl-L-tyrosine + H2O <=> Glycine + L-tyrosine  (cytosol)
   Genes: 484018.6.peg.1873 or 484018.6.peg.280 or 484018.6.peg.2863 or 484018.6.peg.855

18. Gly-Cys aminopeptidase
   Gly-Cys + H2O => L-cysteine + Glycine  (cytosol)
   Genes: 484018.6.peg.1873 or 484018.6.peg.280 or 484018.6.peg.2863 or 484018.6.peg.855

Genes: 484018.6.peg.1873, 484018.6.peg.280, 484018.6.peg.2863, 484018.6.peg.855

Subsystem: Peptide metabolism